Organism: Sorghum bicolor
Source: MapMan bin assignment (PLAZA 5.0)

Genes assigned to this bin (5):
LOC110429599, LOC110432943, LOC8055267, LOC8061344, LOC8064176

MapMan bin: External stimuli response > pathogen > defense mechanisms > systemic acquired resistance (SAR) > NPR1-interactive transcription factor (TGA)
Identifier: 26.9.3.1.2
Parent bin: External stimuli response > pathogen > defense mechanisms > systemic acquired resistance (SAR)
